Ether lipid metabolism - Papaver somniferum (opium poppy)
KEGG pathway psom00565
Organism: Papaver somniferum (opium poppy) (Eukaryotes > Plants > Eudicots > Poppy family)
Derived from the reference map by orthology, which does not show that the pathway is active here.
Class: Metabolism > Lipid metabolism

Reactions:
O-1-Alk-1-enyl-2-acyl-sn-glycero-3-phosphoethanolamine => 1-(1-Alkenyl)-sn-glycero-3-phosphoethanolamine. O-1-Alk-1-enyl-2-acyl-sn-glycero-3-phosphoethanolamine + H2O <=> 1-(1-Alkenyl)-sn-glycero-3-phosphoethanolamine + Carboxylate (R07379, EC 3.1.1.4). Catalysed by secretory phospholipase A2: 113335314, 113327512; TAG lipase / steryl ester hydrolase / phospholipase A2 / LPA acyltransferase: 113282928, 113296699.
O-1-Alk-1-enyl-2-acyl-sn-glycero-3-phosphoethanolamine => 1-Alkenyl-2-acylglycerol. O-1-Alk-1-enyl-2-acyl-sn-glycero-3-phosphoethanolamine + H2O <=> 1-Alkenyl-2-acylglycerol + Ethanolamine phosphate (R07381, EC 3.1.4.3). Catalysed by phospholipase C: 113276650, 113309919, 113281457, 113340993, 113341038, 113271653, 113273332, 113355805, 113355808.
O-1-Alk-1-enyl-2-acyl-sn-glycero-3-phosphoethanolamine <=> 1-Alkenyl-2-acylglycerol. O-1-Alk-1-enyl-2-acyl-sn-glycero-3-phosphoethanolamine + CMP <=> 1-Alkenyl-2-acylglycerol + CDP-ethanolamine (R07384, EC 2.7.8.1). Catalysed by ethanolaminephosphotransferase: 113334139, 113318894.
O-1-Alk-1-enyl-2-acyl-sn-glycero-3-phosphoethanolamine => 2-Acyl-1-(1-alkenyl)-sn-glycero-3-phosphate. O-1-Alk-1-enyl-2-acyl-sn-glycero-3-phosphoethanolamine + H2O <=> 2-Acyl-1-(1-alkenyl)-sn-glycero-3-phosphate + Ethanolamine (R07385, EC 3.1.4.4). Catalysed by phospholipase D1/2: 113295213, 113319388, 113291563, 113304319, 113304588, 113306711, 113317845, 113274793, 113274794, 113341011, 113289031, 113319124, 113345437, 113355809, 113347839, 113355267, 113350555, 113355188; phospholipase D3/4: 113282681, 113355943.
1-Organyl-2-lyso-sn-glycero-3-phosphocholine => 2-Acetyl-1-alkyl-sn-glycero-3-phosphocholine. Acetyl-CoA + 1-Organyl-2-lyso-sn-glycero-3-phosphocholine <=> CoA + 2-Acetyl-1-alkyl-sn-glycero-3-phosphocholine (R03437, EC 2.3.1.67). Catalysed by lysophosphatidylcholine acyltransferase / lyso-PAF acetyltransferase: 113275031, 113296416, 113304625, 113330637, 113291492, 113357074; lysophospholipid acyltransferase: 113276314, 113304376.
1-Organyl-2-lyso-sn-glycero-3-phosphocholine => 1-Radyl-2-acyl-sn-glycero-3-phosphocholine. Acyl-CoA + 1-Organyl-2-lyso-sn-glycero-3-phosphocholine <=> CoA + 1-Radyl-2-acyl-sn-glycero-3-phosphocholine (R03438, EC 2.3.1.23). Catalysed by lysophosphatidylcholine acyltransferase / lyso-PAF acetyltransferase: 113275031, 113296416, 113304625, 113330637, 113291492, 113357074.
1-Radyl-2-acyl-sn-glycero-3-phosphocholine => 1-Organyl-2-lyso-sn-glycero-3-phosphocholine. 1-Radyl-2-acyl-sn-glycero-3-phosphocholine + H2O <=> 1-Organyl-2-lyso-sn-glycero-3-phosphocholine + Carboxylate (R07387, EC 3.1.1.4). Catalysed by secretory phospholipase A2: 113335314, 113327512; TAG lipase / steryl ester hydrolase / phospholipase A2 / LPA acyltransferase: 113282928, 113296699.
1-Alkyl-2-acylglycerol => 1-Alkyl-2-acylglycerophosphoethanolamine. CDP-ethanolamine + 1-Alkyl-2-acylglycerol <=> CMP + 1-Alkyl-2-acylglycerophosphoethanolamine (R06364, EC 2.7.8.1). Catalysed by ethanolaminephosphotransferase: 113334139, 113318894.

Compounds on the reference map, across all species:
sn-Glycero-3-phosphocholine; Plasmenylcholine; sn-Glycero-3-phosphoethanolamine; 2-Acetyl-1-alkyl-sn-glycero-3-phosphate; 1-Alkyl-sn-glycerol; 1-Alkyl-2-acylglycerol; Acylglycerone phosphate; 1-Alkenyl-2-acylglycerol; O-Alkylglycerone phosphate; 1-Alkyl-2-acetyl-sn-glycerol; 1-Alkyl-sn-glycero-3-phosphate; 1-Organyl-2-lyso-sn-glycero-3-phosphocholine; 1-O-Alkyl-2-acetyl-3-acyl-sn-glycerol; 1-Alkyl-2-acylglycerophosphoethanolamine; 1-(1-Alkenyl)-sn-glycero-3-phosphocholine; 2-Acetyl-1-alkyl-sn-glycero-3-phosphocholine; 1-(1-Alkenyl)-sn-glycero-3-phosphoethanolamine; O-1-Alk-1-enyl-2-acyl-sn-glycero-3-phosphoethanolamine; 1-Radyl-2-acyl-sn-glycero-3-phosphocholine; 2-Acyl-1-alkyl-sn-glycero-3-phosphate; 1-(1-Alkenyl)-sn-glycerol; 1-(1-Alkenyl)-sn-glycero-3-phosphate; 2-Acyl-1-(1-alkenyl)-sn-glycero-3-phosphate; Seminolipid; Galactosyl-1-alkyl-2-acylglycerol

Related pathways:
Glycerophospholipid metabolism
